Organism: Staphylococcus piscifermentans. Proteins placed by automatic annotation (unreviewed entries).

Sub-pathway: (4-hydroxyphenyl)pyruvate from prephenate (NAD(+) route)
Step 1 of 1: prephenate dehydrogenase (EC 1.3.1.12). Genes: tyrA (SPI02_01070, A0A239U3P6)
  prephenate + NAD(+) = 3-(4-hydroxyphenyl)pyruvate + CO2 + NADH [RHEA:13869]

Pathway: L-tyrosine biosynthesis (amino-acid biosynthesis) in Staphylococcus piscifermentans.
